Organism: Homo sapiens
Evidence: text mining, prediction, high-throughput screens or automatic expansion of pathway diagrams; not curated as such by hand

Text-mined or predicted regulation:
Transcription factors without a cited paper, each regulates transcription of [this gene product]: CEBPA, ETS1, FOXA1, FOXP1 [PAZAR, DoRothEA confidence D]; CTCF [ENCODE-proximal, PAZAR, DoRothEA confidence D]; CTCFL, SP2 [ENCODE-proximal]

Target: ZCCHC4
Identifier: Q9H5U6
Protein name: rRNA N(6)-adenosine-methyltransferase ZCCHC4